One subsystem of 293424.8 (emmamglass/bacterialvaginosis_interactions), a genome-scale metabolic model of uncultured Gardnerella sp.: 3 reactions and 2 genes.
The model file names no subsystems; reactions are grouped by the subsystem or pathway that their identifiers have in BiGG, VMH, KEGG or MetaCyc, so a group may be only a fragment of its pathway.
Gene identifiers with a prefix, such as gva:HMPREF0424_0623, appear to be sequence matches in KEGG and can belong to other species.

1. Acetate Kinase (Ec:2.7.2.1), EC 2.7.2.15
   ATP + Acetate ⇌ ADP + Acetylphosphate  (cytosol)
   Genes: gva:HMPREF0424_0623

2. Acetyl-Coa:Phosphate Acetyltransferase, EC 2.3.1.8
   Phosphate + Acetyl-CoA ⇌ CoA + Acetylphosphate  (cytosol)
   Genes: gva:HMPREF0424_0624

3. Cysteamine:oxygen oxidoreductase, EC 1.13.11.19
   Cysteamine + O2 ⇌ H+ + Hypotaurine  (cytosol)

Genes: gva:HMPREF0424_0623, gva:HMPREF0424_0624

Subsystem: Taurine and hypotaurine metabolism